L-methionine biosynthesis via salvage pathway in Candidatus Malacoplasma girerdii

Class: Amino-acid biosynthesis. Proteins placed by automatic annotation (unreviewed entries).

Other members. Genes: pfs (MGM1_2890, A0A097SST3)
